maker-scaffold00186-snap-gene-0.41 targets
Castanea mollissima, PlantRegMap

Genes with the motif in their promoter (528):
augustus_masked-scaffold00085-abinit-gene-1.8, augustus_masked-scaffold00162-abinit-gene-0.4, augustus_masked-scaffold00307-abinit-gene-0.11, augustus_masked-scaffold00339-abinit-gene-0.3, augustus_masked-scaffold00353-abinit-gene-1.4, augustus_masked-scaffold00464-abinit-gene-1.1, augustus_masked-scaffold00525-abinit-gene-1.0, augustus_masked-scaffold00674-abinit-gene-0.3, augustus_masked-scaffold00873-abinit-gene-0.3, augustus_masked-scaffold00884-abinit-gene-0.9, augustus_masked-scaffold00986-abinit-gene-0.8, augustus_masked-scaffold01432-abinit-gene-0.14, augustus_masked-scaffold01904-abinit-gene-0.6, augustus_masked-scaffold01963-abinit-gene-0.11, augustus_masked-scaffold01963-abinit-gene-0.12, augustus_masked-scaffold02334-abinit-gene-0.1, augustus_masked-scaffold02512-abinit-gene-0.8, augustus_masked-scaffold02904-abinit-gene-0.8, augustus_masked-scaffold03152-abinit-gene-0.1, augustus_masked-scaffold03197-abinit-gene-0.8, augustus_masked-scaffold03817-abinit-gene-0.2, augustus_masked-scaffold04779-abinit-gene-0.2, augustus_masked-scaffold04983-abinit-gene-0.2, augustus_masked-scaffold05095-abinit-gene-0.4, augustus_masked-scaffold05428-abinit-gene-0.2,
augustus_masked-scaffold06103-abinit-gene-0.0, augustus_masked-scaffold06495-abinit-gene-0.1, augustus_masked-scaffold06509-abinit-gene-0.3, augustus_masked-scaffold06782-abinit-gene-0.2, augustus_masked-scaffold07148-abinit-gene-0.0, augustus_masked-scaffold07699-abinit-gene-0.3, augustus_masked-scaffold07725-abinit-gene-0.4, augustus_masked-scaffold07743-abinit-gene-0.2, augustus_masked-scaffold08058-abinit-gene-0.2, augustus_masked-scaffold08436-abinit-gene-0.0, augustus_masked-scaffold09150-abinit-gene-0.0, augustus_masked-scaffold10132-abinit-gene-0.0, augustus_masked-scaffold10272-abinit-gene-0.0, augustus_masked-scaffold14703-abinit-gene-0.2, augustus_masked-scaffold16382-abinit-gene-0.0, augustus_masked-scaffold16523-abinit-gene-0.0, augustus_masked-scaffold18415-abinit-gene-0.0, augustus_masked-scaffold18998-abinit-gene-0.0, augustus_masked-scaffold20177-abinit-gene-0.0, augustus_masked-scaffold22920-abinit-gene-0.0, augustus_masked-scaffold25771-abinit-gene-0.0, augustus_masked-scaffold28644-abinit-gene-0.0, augustus_masked-scaffold35251-abinit-gene-0.1, g1003, g10239,
g10283, g10396, g10784, g10840, g10881, g10900, g10948, g11133, g11272, g11424, g11431, g11787, g12262, g12276, g12316, g12345, g12431, g12484, g1249, g12529, g12994, g13472, g13626, g1382, g14426,
g14720, g14938, g15107, g15155, g15324, g15386, g15610, g1602, g16148, g16456, g16915, g17147, g17153, g17216, g17448, g17580, g1763, g18056, g18228, g18369, g18534, g18733, g1874, g19134, g19321,
g19425, g19568, g20084, g20167, g20484, g20573, g20602, g20733, g20974, g21219, g21413, g21554, g21602, g21659, g21694, g21695, g21848, g21862, g21970, g2199, g22577, g22714, g22942, g22961, g23089,
g23297, g23537, g23804, g23805, g23921, g23929, g23988, g24080, g24437, g2449, g24733, g2483, g24870, g25077, g2537, g25371, g25408, g258, g25851, g25866, g25972, g26072, g26128, g26239, g26322,
g26366, g26551, g26557, g27159, g27239, g27382, g27701, g27907, g28192, g29230, g2931, g29403, g30473, g31166, g31191, g31250, g31317, g31376, g31732, g31764, g32142, g32290, g32426, g33130, g33147,
g33169, g33213, g33219, g33345, g334, g33400, g33496, g33937, g34717, g34890, g35056, g36534, g36608, g36710, g36804, g37007, g37135, g3721, g37710, g37727, g37976, g38384, g38624, g39101, g39234,
g39351, g39411, g39425, g39586, g39736, g40565, g40724, g40963, g41137, g41215, g41238, g41276, g41287, g41354, g41679, g41833, g41994, g42215, g42423, g42472, g42553, g42779, g42801, g42814, g42815,
g43383, g43718, g43792, g43871, g44007, g44201, g44226, g44529, g4458, g44728, g45277, g45463, g45498, g4561, g45656, g45714, g45760, g46133, g46192, g46246, g46499, g470, g47378, g47629, g47691,
g47714, g48221, g48243, g48384, g48527, g48653, g48730, g4917, g49312, g4936, g49526, g49760, g49805, g49809, g49951, g50190, g50231, g50241, g50311, g50747, g50963, g51015, g51270, g51357, g51365,
g51436, g5162, g51721, g5224, g52263, g53155, g53376, g53505, g53615, g53696, g53834, g53839, g53857, g53928, g54141, g54716, g54757, g54825, g55188, g55391, g55653, g55893, g56342, g56361, g56607,
g56637, g56827, g5699, g57014, g57433, g57837, g57924, g5831, g58569, g58671, g59298, g59781, g59782, g59955, g60062, g60271, g6058, g61468, g62008, g62132, g62139, g6224, g62487, g62665, g62800,
g62822, g63481, g63892, g63969, g64153, g64160, g64294, g64323, g64844, g64849, g64919, g65186, g65286, g65669, g65866, g65906, g65912, g66427, g66993, g67173, g67619, g68083, g68559, g6863, g68656,
g68869, g69353, g6949, g6965, g69660, g70185, g7084, g71405, g72038, g72096, g7329, g73354, g73648, g73697, g75232, g7552, g7554, g75645, g75740, g75964, g76633, g76845, g77038, g7760, g7795,
g78219, g78223, g78990, g8500, g8530, g8571, g8970, g9032, g9163, g924, g9517, g9833, g9834, g9835, g9867, g9900, g9905, maker-scaffold00038-snap-gene-1.31, maker-scaffold00054-augustus-gene-1.42, maker-scaffold00058-snap-gene-0.45, maker-scaffold00109-snap-gene-1.30, maker-scaffold00235-augustus-gene-0.27, maker-scaffold00332-snap-gene-0.51, maker-scaffold00391-snap-gene-0.47, maker-scaffold00396-snap-gene-0.34,
maker-scaffold00449-augustus-gene-0.44, maker-scaffold00458-augustus-gene-0.38, maker-scaffold00524-augustus-gene-0.41, maker-scaffold00576-augustus-gene-1.10, maker-scaffold00608-snap-gene-0.36, maker-scaffold00673-augustus-gene-0.32, maker-scaffold00678-augustus-gene-0.22, maker-scaffold00700-snap-gene-0.45, maker-scaffold00736-snap-gene-0.34, maker-scaffold00822-snap-gene-0.55, maker-scaffold00835-augustus-gene-0.38, maker-scaffold00868-augustus-gene-0.31, maker-scaffold00894-augustus-gene-0.35, maker-scaffold00937-snap-gene-0.36, maker-scaffold01008-augustus-gene-0.41, maker-scaffold01116-augustus-gene-0.34, maker-scaffold01143-augustus-gene-0.38, maker-scaffold01562-snap-gene-0.40, maker-scaffold01600-augustus-gene-0.31, maker-scaffold01642-snap-gene-0.39, maker-scaffold01664-snap-gene-0.36, maker-scaffold01742-augustus-gene-0.18, maker-scaffold01750-augustus-gene-0.33, maker-scaffold01829-augustus-gene-0.23, maker-scaffold01867-snap-gene-0.34,
maker-scaffold01900-augustus-gene-0.39, maker-scaffold01913-snap-gene-0.23, maker-scaffold01926-snap-gene-0.32, maker-scaffold01951-augustus-gene-0.34, maker-scaffold02003-augustus-gene-0.21, maker-scaffold02014-snap-gene-0.36, maker-scaffold02067-snap-gene-0.27, maker-scaffold02285-augustus-gene-0.26, maker-scaffold02406-augustus-gene-0.23, maker-scaffold02427-snap-gene-0.36, maker-scaffold02459-snap-gene-0.23, maker-scaffold02537-augustus-gene-0.11, maker-scaffold02623-augustus-gene-0.25, maker-scaffold02667-augustus-gene-0.10, maker-scaffold03004-augustus-gene-0.14, maker-scaffold03210-augustus-gene-0.20, maker-scaffold03345-augustus-gene-0.18, maker-scaffold03532-snap-gene-0.21, maker-scaffold03627-augustus-gene-0.13, maker-scaffold03755-augustus-gene-0.18, maker-scaffold03882-snap-gene-0.12, maker-scaffold03894-augustus-gene-0.10, maker-scaffold03904-augustus-gene-0.20, maker-scaffold04206-snap-gene-0.33, maker-scaffold04794-snap-gene-0.16,
maker-scaffold04935-snap-gene-0.20, maker-scaffold05275-snap-gene-0.9, maker-scaffold05351-augustus-gene-0.9, maker-scaffold05637-augustus-gene-0.20, maker-scaffold05639-augustus-gene-0.8, maker-scaffold05799-augustus-gene-0.20, maker-scaffold05835-augustus-gene-0.14, maker-scaffold05838-augustus-gene-0.3, maker-scaffold05944-augustus-gene-0.23, maker-scaffold05990-snap-gene-0.12, maker-scaffold06036-augustus-gene-0.10, maker-scaffold06097-augustus-gene-0.5, maker-scaffold06179-snap-gene-0.14, maker-scaffold06182-snap-gene-0.9, maker-scaffold06330-snap-gene-0.10, maker-scaffold06449-snap-gene-0.19, maker-scaffold06629-snap-gene-0.9, maker-scaffold06898-snap-gene-0.5, maker-scaffold07117-augustus-gene-0.11, maker-scaffold07161-snap-gene-0.15, maker-scaffold07333-augustus-gene-0.9, maker-scaffold07796-snap-gene-0.9, maker-scaffold07949-snap-gene-0.12, maker-scaffold07999-augustus-gene-0.7, maker-scaffold08173-snap-gene-0.10,
maker-scaffold08451-snap-gene-0.12, maker-scaffold08461-augustus-gene-0.15, maker-scaffold08718-augustus-gene-0.6, maker-scaffold08770-snap-gene-0.9, maker-scaffold08859-augustus-gene-0.4, maker-scaffold08873-snap-gene-0.14, maker-scaffold08974-augustus-gene-0.9, maker-scaffold09190-snap-gene-0.11, maker-scaffold09216-snap-gene-0.10, maker-scaffold10165-snap-gene-0.8, maker-scaffold10638-augustus-gene-0.10, maker-scaffold10639-snap-gene-0.12, maker-scaffold10712-augustus-gene-0.5, maker-scaffold11467-snap-gene-0.4, maker-scaffold11517-augustus-gene-0.10, maker-scaffold11556-augustus-gene-0.6, maker-scaffold11570-augustus-gene-0.6, maker-scaffold11743-snap-gene-0.14, maker-scaffold12659-augustus-gene-0.9, maker-scaffold12837-augustus-gene-0.5, maker-scaffold13038-augustus-gene-0.5, maker-scaffold13417-augustus-gene-0.3, maker-scaffold13632-augustus-gene-0.2, maker-scaffold14214-snap-gene-0.4, maker-scaffold14381-snap-gene-0.10,
maker-scaffold14731-augustus-gene-0.3, maker-scaffold16608-augustus-gene-0.3, maker-scaffold20906-snap-gene-0.2, maker-scaffold20913-augustus-gene-0.4, maker-scaffold22564-snap-gene-0.7, maker-scaffold28028-augustus-gene-0.2, maker-scaffold30437-snap-gene-0.3, maker-scaffold31179-augustus-gene-0.2, snap_masked-scaffold00008-abinit-gene-0.22, snap_masked-scaffold00274-abinit-gene-1.12, snap_masked-scaffold00529-abinit-gene-0.16, snap_masked-scaffold01187-abinit-gene-0.13, snap_masked-scaffold01305-abinit-gene-0.9, snap_masked-scaffold02091-abinit-gene-0.4, snap_masked-scaffold02645-abinit-gene-0.19, snap_masked-scaffold04236-abinit-gene-0.8, snap_masked-scaffold04802-abinit-gene-0.11, snap_masked-scaffold05153-abinit-gene-0.7, snap_masked-scaffold06290-abinit-gene-0.7, snap_masked-scaffold07301-abinit-gene-0.7, snap_masked-scaffold08565-abinit-gene-0.6, snap_masked-scaffold10372-abinit-gene-0.4, snap_masked-scaffold11349-abinit-gene-0.10, snap_masked-scaffold20888-abinit-gene-0.3, snap_masked-scaffold21168-abinit-gene-0.7,
snap_masked-scaffold28964-abinit-gene-0.2, snap_masked-scaffold30573-abinit-gene-0.2, snap_masked-scaffold41153-abinit-gene-0.2
